# Folate biosynthesis - Equus asinus (ass)
KEGG pathway eai00790
Organism: Equus asinus (ass) (Eukaryotes > Animals > Mammals > Perissodactyla)
Derived from the reference map by orthology, which does not show that the pathway is active here.
Class: Metabolism > Metabolism of cofactors and vitamins

## Tetrahydrobiopterin biosynthesis, GTP => BH4 (module M00842, complete in this genome)
1. GTP => Formamidopyrimidine nucleoside triphosphate. GTP + H2O <=> Formamidopyrimidine nucleoside triphosphate (R00428, EC 3.5.4.16). Catalysed by GTP cyclohydrolase IA: GCH1 (106846113).
2. Formamidopyrimidine nucleoside triphosphate => 2,5-Diaminopyrimidine nucleoside triphosphate. Formamidopyrimidine nucleoside triphosphate + H2O <=> 2,5-Diaminopyrimidine nucleoside triphosphate + Formate (R05046, EC 3.5.4.16). Catalysed by GTP cyclohydrolase IA: GCH1.
3. 2,5-Diaminopyrimidine nucleoside triphosphate <=> 2,5-Diamino-6-(5'-triphosphoryl-3',4'-trihydroxy-2'-oxopentyl)-amino-4-oxopyrimidine (R05048, EC 3.5.4.16). Catalysed by GTP cyclohydrolase IA: GCH1.
4. 2,5-Diamino-6-(5'-triphosphoryl-3',4'-trihydroxy-2'-oxopentyl)-amino-4-oxopyrimidine => 7,8-Dihydroneopterin 3'-triphosphate. 7,8-Dihydroneopterin 3'-triphosphate + H2O <=> 2,5-Diamino-6-(5'-triphosphoryl-3',4'-trihydroxy-2'-oxopentyl)-amino-4-oxopyrimidine (R04639, EC 3.5.4.16). Catalysed by GTP cyclohydrolase IA: GCH1.
5. 7,8-Dihydroneopterin 3'-triphosphate => 6-Pyruvoyltetrahydropterin. 7,8-Dihydroneopterin 3'-triphosphate <=> 6-Pyruvoyltetrahydropterin + Triphosphate (R04286, EC 4.2.3.12). Catalysed by 6-pyruvoyltetrahydropterin/6-carboxytetrahydropterin synthase: PTS (106840223).
6. 6-Pyruvoyltetrahydropterin => Tetrahydrobiopterin. Tetrahydrobiopterin + 2 NADP+ <=> 6-Pyruvoyltetrahydropterin + 2 NADPH + 2 H+ (R08208, EC 1.1.1.153). Catalysed by sepiapterin reductase: SPR (106828296).

## Molybdenum cofactor biosynthesis, GTP => molybdenum cofactor (module M00880, complete in this genome)
1. GTP => (8S)-3',8-Cyclo-7,8-dihydroguanosine 5'-triphosphate. GTP + S-Adenosyl-L-methionine + Reduced acceptor <=> (8S)-3',8-Cyclo-7,8-dihydroguanosine 5'-triphosphate + 5'-Deoxyadenosine + L-Methionine + Acceptor (R09394, EC 4.1.99.22). Catalysed by GTP 3',8-cyclase / cyclic pyranopterin monophosphate synthase: MOCS1 (106824554).
2. (8S)-3',8-Cyclo-7,8-dihydroguanosine 5'-triphosphate => Precursor Z. (8S)-3',8-Cyclo-7,8-dihydroguanosine 5'-triphosphate + H2O <=> Precursor Z + Diphosphate (R11372, EC 4.6.1.17). Catalysed by GTP 3',8-cyclase / cyclic pyranopterin monophosphate synthase: MOCS1.
3. Precursor Z => Molybdopterin. Precursor Z + 2 Thiocarboxy-[sulfur-carrier protein] <=> Molybdopterin + 2 Sulfur-carrier protein (R09395, EC 2.8.1.12). Catalysed by molybdopterin synthase catalytic subunit: MOCS2 (106843346).
4. Molybdopterin => Adenylated molybdopterin. ATP + Molybdopterin <=> Diphosphate + Adenylated molybdopterin (R09726, EC 2.7.7.75). Catalysed by gephyrin: GPHN (106843750).
5. Adenylated molybdopterin => Molybdoenzyme molybdenum cofactor. Adenylated molybdopterin + Molybdate <=> Molybdoenzyme molybdenum cofactor + AMP + H2O (R09735, EC 2.10.1.1). Catalysed by gephyrin: GPHN.

## Tetrahydrofolate biosynthesis, GTP => THF (module M00126, partly present)
1. GTP => Formamidopyrimidine nucleoside triphosphate. Reaction R00428 (GCH1), as in step 1 of module M00842.
2. Formamidopyrimidine nucleoside triphosphate => 2,5-Diaminopyrimidine nucleoside triphosphate. Reaction R05046 (GCH1), as in step 2 of module M00842.
3. 2,5-Diaminopyrimidine nucleoside triphosphate => 2,5-Diamino-6-(5'-triphosphoryl-3',4'-trihydroxy-2'-oxopentyl)-amino-4-oxopyrimidine. Reaction R05048 (GCH1), as in step 3 of module M00842.
4. 2,5-Diamino-6-(5'-triphosphoryl-3',4'-trihydroxy-2'-oxopentyl)-amino-4-oxopyrimidine => 7,8-Dihydroneopterin 3'-triphosphate. Reaction R04639 (GCH1), as in step 4 of module M00842.
5. 7,8-Dihydroneopterin 3'-triphosphate => Dihydroneopterin phosphate. Reaction R04638. No gene is listed for this step.
6. Dihydroneopterin phosphate => 7,8-Dihydroneopterin. Reaction R04621. No gene is listed for this step.
Alternative to steps 5-6: 7,8-Dihydroneopterin 3'-triphosphate => 7,8-Dihydroneopterin. 7,8-Dihydroneopterin 3'-triphosphate + 3 H2O <=> 7,8-Dihydroneopterin + 3 Orthophosphate (R04620, EC 3.1.3.1). Catalysed by alkaline phosphatase: ALPL (106840009), 106844751.
7. 7,8-Dihydroneopterin => 6-(Hydroxymethyl)-7,8-dihydropterin. Reaction R03504. No gene is listed for this step.
8. 6-(Hydroxymethyl)-7,8-dihydropterin => 6-Hydroxymethyl-7,8-dihydropterin diphosphate. Reaction R03503. No gene is listed for this step.
9. From the product of step 7: 6-(Hydroxymethyl)-7,8-dihydropterin => Dihydropteroate. Reaction R03066. No gene is listed for this step.
10. From the product of step 8: 6-Hydroxymethyl-7,8-dihydropterin diphosphate => Dihydropteroate. Reaction R03067. No gene is listed for this step.
11. Dihydropteroate => Dihydrofolate. ATP + Dihydropteroate + L-Glutamate <=> ADP + Orthophosphate + Dihydrofolate (R02237, EC 6.3.2.17). Catalysed by folylpolyglutamate synthase: FPGS (106845461).
12. Dihydrofolate <=> Tetrahydrofolate. Tetrahydrofolate + NAD+ <=> Dihydrofolate + NADH + H+ (R00936, EC 1.5.1.3). Catalysed by dihydrofolate reductase: DHFR (106841189). Alternatively: Tetrahydrofolate + NADP+ <=> Dihydrofolate + NADPH + H+ (R00939, EC 1.5.1.3). Catalysed by dihydrofolate reductase: DHFR.

## Further reactions
7,8-Dihydroneopterin 3'-triphosphate => 6-Carboxy-5,6,7,8-tetrahydropterin. 7,8-Dihydroneopterin 3'-triphosphate + H2O <=> 6-Carboxy-5,6,7,8-tetrahydropterin + Acetaldehyde + Triphosphate (R09959, EC 4.1.2.50). Catalysed by 6-pyruvoyltetrahydropterin/6-carboxytetrahydropterin synthase: PTS.
Dihydrofolate <=> Folate. Dihydrofolate + NAD+ <=> Folate + NADH + H+ (R02235, EC 1.5.1.3). Catalysed by dihydrofolate reductase: DHFR.
Folate => Tetrahydrofolate. Tetrahydrofolate + 2 NAD+ <=> Folate + 2 NADH + 2 H+ (R00937, EC 1.5.1.3). Catalysed by dihydrofolate reductase: DHFR.
Tetrahydrofolate <=> THF-L-glutamate. ATP + Tetrahydrofolate + L-Glutamate <=> ADP + Orthophosphate + THF-L-glutamate (R00942, EC 6.3.2.17). Catalysed by folylpolyglutamate synthase: FPGS.
Folate => Tetrahydrofolate. Tetrahydrofolate + 2 NADP+ <=> Folate + 2 NADPH + 2 H+ (R00940, EC 1.5.1.3). Catalysed by dihydrofolate reductase: DHFR.
Dihydrofolate <=> Folate. Dihydrofolate + NADP+ <=> Folate + NADPH + H+ (R02236, EC 1.5.1.3). Catalysed by dihydrofolate reductase: DHFR.
6-Pyruvoyltetrahydropterin => 6-Lactoyl-5,6,7,8-tetrahydropterin. 6-Lactoyl-5,6,7,8-tetrahydropterin + NADP+ <=> 6-Pyruvoyltetrahydropterin + NADPH + H+ (R04285, EC 1.1.1.184, 1.1.1.21). Catalysed by aldehyde reductase: AKR1B1 (106830010); carbonyl reductase 1: 106831418, 106831423.
6-Lactoyl-5,6,7,8-tetrahydropterin => Tetrahydrobiopterin. Tetrahydrobiopterin + NADP+ <=> 6-Lactoyl-5,6,7,8-tetrahydropterin + NADPH + H+ (R01813, EC 1.1.1.153). Catalysed by sepiapterin reductase: SPR.
Tetrahydrobiopterin => 4a-Hydroxytetrahydrobiopterin. L-Phenylalanine + Tetrahydrobiopterin + Oxygen <=> L-Tyrosine + 4a-Hydroxytetrahydrobiopterin (R07211, EC 1.14.16.1). Catalysed by phenylalanine-4-hydroxylase: PAH (106827269).
4a-Hydroxytetrahydrobiopterin => Dihydrobiopterin. 4a-Hydroxytetrahydrobiopterin <=> Dihydrobiopterin + H2O (R04734, EC 4.2.1.96). Catalysed by 4a-hydroxytetrahydrobiopterin dehydratase: PCBD2 (106823013), PCBD1 (106830636).
Dihydrobiopterin <=> Tetrahydrobiopterin. Dihydrobiopterin + NADH + H+ <=> Tetrahydrobiopterin + NAD+ (R01793, EC 1.5.1.34). Catalysed by dihydropteridine reductase: QDPR (106829599).
Tetrahydrobiopterin => 4a-Hydroxytetrahydrobiopterin. L-Tyrosine + Tetrahydrobiopterin + Oxygen <=> 3,4-Dihydroxy-L-phenylalanine + 4a-Hydroxytetrahydrobiopterin (R07212, EC 1.14.16.2). Catalysed by tyrosine 3-monooxygenase: TH (106824091).
Tetrahydrobiopterin => 4a-Hydroxytetrahydrobiopterin. L-Tryptophan + Tetrahydrobiopterin + Oxygen <=> 5-Hydroxy-L-tryptophan + 4a-Hydroxytetrahydrobiopterin (R07213, EC 1.14.16.4). Catalysed by tryptophan 5-monooxygenase: TPH2 (106826108), TPH1 (106835485).
Dihydrobiopterin <=> Tetrahydrobiopterin. Dihydrobiopterin + NADPH + H+ <=> Tetrahydrobiopterin + NADP+ (R01794, EC 1.5.1.34). Catalysed by dihydropteridine reductase: QDPR.
7,8-Dihydrobiopterin => Tetrahydrobiopterin. Tetrahydrobiopterin + NADP+ <=> 7,8-Dihydrobiopterin + NADPH + H+ (R11765, EC 1.5.1.3). Catalysed by dihydrofolate reductase: DHFR.
Sepiapterin => 7,8-Dihydrobiopterin. 7,8-Dihydrobiopterin + NADP+ <=> Sepiapterin + NADPH + H+ (R02975, EC 1.1.1.153, 1.1.1.184). Catalysed by sepiapterin reductase: SPR; carbonyl reductase 1: 106831418, 106831423.
6-Pyruvoyltetrahydropterin => 6-(1'-Hydroxy-2'-oxopropyl)-tetrahydropterin. 6-(1'-Hydroxy-2'-oxopropyl)-tetrahydropterin + NADP+ <=> 6-Pyruvoyltetrahydropterin + NADPH + H+ (R11763, EC 1.1.1.153, 1.1.1.213). Catalysed by sepiapterin reductase: SPR; aldo-keto reductase family 1 member C3: 106824650, 106827241, 106827468, 106846832, 106846833, 106846834, 123281999.
6-(1'-Hydroxy-2'-oxopropyl)-tetrahydropterin => Tetrahydrobiopterin. Tetrahydrobiopterin + NADP+ <=> 6-(1'-Hydroxy-2'-oxopropyl)-tetrahydropterin + NADPH + H+ (R11764, EC 1.1.1.21). Catalysed by aldehyde reductase: AKR1B1.
Molybdoenzyme molybdenum cofactor => Thio-molybdenum cofactor. Molybdoenzyme molybdenum cofactor + L-Cysteine + Reduced acceptor + H+ <=> Thio-molybdenum cofactor + L-Alanine + H2O + Acceptor (R11583, EC 2.8.1.9). Catalysed by molybdenum cofactor sulfurtransferase: MOCOS (106823547).
THF-polyglutamate <=> THF-polyglutamate. ATP + THF-polyglutamate(n) + L-Glutamate <=> ADP + Orthophosphate + THF-polyglutamate(n+1) (R04241, EC 6.3.2.17). Catalysed by folylpolyglutamate synthase: FPGS.
THF-polyglutamate => Tetrahydrofolate. THF-polyglutamate + (n-1) H2O <=> Tetrahydrofolate + (n-1) L-Glutamate (R04242, EC 3.4.19.9). Catalysed by gamma-glutamyl hydrolase: GGH (106834311).

## Modules complete in this genome
Tetrahydrobiopterin biosynthesis, GTP => BH4 (M00842)
Molybdenum cofactor biosynthesis, GTP => molybdenum cofactor (M00880)
